MapMan bin: Carbohydrate metabolism > nucleotide sugar biosynthesis > UDP-D-galacturonic acid biosynthesis > UDP-D-glucuronic acid 4-epimerase
Species: Brassica oleracea
Database: MapMan bin assignment (PLAZA 5.0)
Identifier: 3.13.4.1
Parent bin: Carbohydrate metabolism > nucleotide sugar biosynthesis > UDP-D-galacturonic acid biosynthesis

Genes assigned to this bin (9):
BolC1t00842H, BolC1t03930H, BolC2t10131H, BolC3t15348H, BolC3t17593H, BolC7t41826H, BolC7t46249H, BolC9t52947H, BolC9t56268H
